# Glycerolipid metabolism - Zymomonas mobilis subsp. mobilis CP4 = NRRL B-14023
KEGG pathway zmi00561
Organism: Zymomonas mobilis subsp. mobilis CP4 = NRRL B-14023 (Prokaryotes > Bacteria > Alphaproteobacteria > Zymomonas)
Derived from the reference map by orthology, which does not show that the pathway is active here.
Class: Metabolism > Lipid metabolism

## Reactions
1-Acyl-sn-glycerol 3-phosphate => Phosphatidate. Phosphatidate + CoA <=> 1-Acyl-sn-glycerol 3-phosphate + Acyl-CoA (R02241, EC 2.3.1.51). Catalysed by 1-acyl-sn-glycerol-3-phosphate acyltransferase: ZCP4_0856.
Acyl phosphate + sn-Glycerol 3-phosphate => 1-Acyl-sn-glycerol 3-phosphate. Acyl phosphate + sn-Glycerol 3-phosphate <=> 1-Acyl-sn-glycerol 3-phosphate + Orthophosphate (R12241, EC 2.3.1.275). Catalysed by acyl phosphate:glycerol-3-phosphate acyltransferase: ZCP4_0138.
D-Glycerate => 2-Phospho-D-glycerate. D-Glycerate + ATP <=> 2-Phospho-D-glycerate + ADP (R08572, EC 2.7.1.165). Catalysed by glycerate 2-kinase: ZCP4_1167.
Acyl-[acyl-carrier protein] => Acyl phosphate. Acyl-[acyl-carrier protein] + Orthophosphate <=> Acyl phosphate + Acyl-carrier protein (R12240, EC 2.3.1.274). Catalysed by phosphate acyltransferase: ZCP4_1283.
